terminal O-glycans residues modification (via type 2 precursor disaccharide) in Halopteris paniculata
Subsystem of phaeogem Halopteris paniculata, a genome-scale metabolic model of Halopteris paniculata. It holds 3 reactions and 2 genes.

1. GalT (2.4.1.38-RXN)
   UDP-α-D-galactose + an N-acetyl-β-D-glucosaminyl-R → UDP + a type 2 histo-blood group antigen precursor disaccharide + H+  (cytosol)
   Genes: (H_paniculata_contig7596_15587_1) or (H_paniculata_contig106_390_1)

2. RXN-15276
   UDP-α-D-galactose + an N-acetyl-β-D-glucosaminyl-(1,3)-β-D-galactosyl-(1,4)-N-acetyl-β-D-glucosaminyl-R → an i antigen + H+ + UDP  (cytosol)
   Genes: (H_paniculata_contig7596_15587_1) or (H_paniculata_contig106_390_1)

3. RXN-15278
   UDP-α-D-galactose + a β-D-Gal-(1→4)-β-D-GlcNAc-(1→3)-[β-D-GlcNAc-(1→6)]-β-D-Gal-(1→4)-β-D-GlcNAc-R → an I antigen + H+ + UDP  (cytosol)
   Genes: (H_paniculata_contig7596_15587_1) or (H_paniculata_contig106_390_1)